Pathway: Ubiquinone and other terpenoid-quinone biosynthesis - Prescottella defluvii
KEGG pathway pdef00130
Organism: Prescottella defluvii (Prokaryotes > Bacteria > Actinomycetota > Prescottella)
The steps and any description are KEGG's general ones. This genome's genes are matched to them by orthology.
Only part of this genome's gene assignments is listed here.
Class: Metabolism > Metabolism of cofactors and vitamins

[Menaquinone biosynthesis, chorismate (+ polyprenyl-PP) => menaquinol (module M00116, partly present)]
1. Chorismate <=> Isochorismate. Reaction R01717.
2. Isochorismate => 2-Succinyl-5-enolpyruvyl-6-hydroxy-3-cyclohexene-1-carboxylate. Isochorismate + 2-Oxoglutarate <=> 2-Succinyl-5-enolpyruvyl-6-hydroxy-3-cyclohexene-1-carboxylate + CO2 (R08165, EC 2.2.1.9). Catalysed by 2-succinyl-5-enolpyruvyl-6-hydroxy-3-cyclohexene-1-carboxylate synthase: menD (P9209_09750).
3. 2-Succinyl-5-enolpyruvyl-6-hydroxy-3-cyclohexene-1-carboxylate => (1R,6R)-6-Hydroxy-2-succinylcyclohexa-2,4-diene-1-carboxylate. Reaction R08166.
4. (1R,6R)-6-Hydroxy-2-succinylcyclohexa-2,4-diene-1-carboxylate => 2-Succinylbenzoate. 2-Succinylbenzoate + H2O <=> (1R,6R)-6-Hydroxy-2-succinylcyclohexa-2,4-diene-1-carboxylate (R04031, EC 4.2.1.113). Catalysed by o-succinylbenzoate synthase: P9209_09725.
5. 2-Succinylbenzoate => 2-Succinylbenzoyl-CoA. Reaction R04030.
6. 2-Succinylbenzoyl-CoA <=> 1,4-Dihydroxy-2-naphthoyl-CoA. 2-Succinylbenzoyl-CoA <=> 1,4-Dihydroxy-2-naphthoyl-CoA + H2O (R07263, EC 4.1.3.36). Catalysed by naphthoate synthase: P9209_09710.
7. 1,4-Dihydroxy-2-naphthoyl-CoA => 1,4-Dihydroxy-2-naphthoate. 1,4-Dihydroxy-2-naphthoyl-CoA + H2O <=> 1,4-Dihydroxy-2-naphthoate + CoA (R07262, EC 3.1.2.28). Catalysed by 1,4-dihydroxy-2-naphthoyl-CoA hydrolase: P9209_11050, P9209_18310.
8. 1,4-Dihydroxy-2-naphthoate + all-trans-Polyprenyl diphosphate => Demethylmenaquinol. Reaction R10757.
9. Demethylmenaquinol => Menaquinol. Demethylmenaquinol + S-Adenosyl-L-methionine <=> Menaquinol + S-Adenosyl-L-homocysteine (R09736, EC 2.1.1.163). Catalysed by demethylmenaquinone methyltransferase / 2-methoxy-6-polyprenyl-1,4-benzoquinol methylase: P9209_09770.

[Further reactions]
* 2-Methoxy-6-all-trans-polyprenyl-1,4-benzoquinol => 5-Methoxy-2-methyl-3-(all-trans-polyprenyl)benzene-1,4-diol. S-Adenosyl-L-methionine + 2-Methoxy-6-all-trans-polyprenyl-1,4-benzoquinol <=> S-Adenosyl-L-homocysteine + 5-Methoxy-2-methyl-3-(all-trans-polyprenyl)benzene-1,4-diol (R09737, EC 2.1.1.201). Catalysed by demethylmenaquinone methyltransferase / 2-methoxy-6-polyprenyl-1,4-benzoquinol methylase: P9209_09770.
* Phylloquinone => Phylloquinol. Phylloquinone + NADH + H+ <=> Phylloquinol + NAD+ (R03816, EC 1.6.5.2). Catalysed by NAD(P)H dehydrogenase (quinone): wrbA (P9209_11235); NAD(P)H dehydrogenase (quinone): P9209_08955.
* Menaquinone => Menaquinol. Menaquinone + H+ + NADH <=> Menaquinol + NAD+ (R02964, EC 1.6.5.2). Catalysed by NAD(P)H dehydrogenase (quinone): wrbA; NAD(P)H dehydrogenase (quinone): P9209_08955.
* 3-(4-Hydroxyphenyl)pyruvate => Homogentisate. 3-(4-Hydroxyphenyl)pyruvate + Oxygen <=> Homogentisate + CO2 (R02521, EC 1.13.11.27). Catalysed by 4-hydroxyphenylpyruvate dioxygenase: hppD (P9209_04995).
* 2-Polyprenyl-6-methoxy-1,4-benzoquinone + S-Adenosyl-L-methionine <=> 2-Polyprenyl-3-methyl-6-methoxy-1,4-benzoquinone + S-Adenosyl-L-homocysteine (R08774). Catalysed by demethylmenaquinone methyltransferase / 2-methoxy-6-polyprenyl-1,4-benzoquinol methylase: P9209_09770.
